A KEGG organism pathway
Organism: Marnyiella aurantia (Prokaryotes > Bacteria > Bacteroidota > Marnyiella)
Derived from the reference map by orthology, which does not show that the pathway is active here.
Only part of this genome's gene assignments is listed here.

Reactions:
* 7-Methyl-3-oxo-6-octenoyl-CoA => 5-Methylhex-4-enoyl-CoA. 7-Methyl-3-oxo-6-octenoyl-CoA + CoA <=> 5-Methylhex-4-enoyl-CoA + Acetyl-CoA (R08091, EC 2.3.1.16). Catalysed by acetyl-CoA acyltransferase: H1R16_00800.
* 5-Methyl-3-oxo-4-hexenoyl-CoA => 3-Methylcrotonyl-CoA. 5-Methyl-3-oxo-4-hexenoyl-CoA + CoA <=> 3-Methylcrotonyl-CoA + Acetyl-CoA (R08095, EC 2.3.1.16). Catalysed by acetyl-CoA acyltransferase: H1R16_00800.

The pathway described above: Pinene, camphor and geraniol degradation - Marnyiella aurantia
KEGG pathway cbau00907
Class: Metabolism > Metabolism of terpenoids and polyketides
